pyrimidine deoxyribonucleotide phosphorylation

Organism: Synechococcus elongatus PCC 7942
Source: SynelCyc 26.5
This pathway was predicted computationally in this organism.

Identifier: PWY-7197
Pathway class: Metabolic Clusters; Pyrimidine Nucleotide Salvage
Linked pathways: thymidine -> transport
Evidence: computational

Reactions in order:
1. ATP + dCMP => ADP + dCDP (EC 2.7.4.25, 2.7.4.14, 2.7.4.13; RXN-7913)
   enzyme: cytidylate kinase, encoded by panC/cmk (SYNPCC7942_1151); located in cytosol
2. dCDP + ATP => dCTP + ADP (EC 2.7.4.6; DCDPKIN-RXN)
   enzyme: Nucleoside-diphosphate kinase, encoded by ndk (SYNPCC7942_2497); located in cytosol
3. ATP + dTMP => ADP + dTDP (EC 2.7.4.12, 2.7.4.13, 2.7.4.9; DTMPKI-RXN)
   enzyme: Thymidylate kinase, encoded by tmk (SYNPCC7942_0093)
4. dTDP + ATP => dTTP + ADP (EC 2.7.4.6; DTDPKIN-RXN)
   enzyme: Nucleoside-diphosphate kinase, encoded by ndk (SYNPCC7942_2497); located in cytosol

Genes (3): panC/cmk, ndk, tmk
